One subsystem of EMBL GEMs Mycobacterium sinense 852014 51077 SCH5608930 a, a genome-scale metabolic model of Mycobacterium sinense 852014 51077 SCH5608930 a: 3 reactions and 1 gene.
The model file names no subsystems; reactions are grouped by the subsystem or pathway that their identifiers have in BiGG, VMH, KEGG or MetaCyc, so a group may be only a fragment of its pathway.

reaction | equation | compartment | EC | gene rule | PMID
4-hydroxyphenylacetate transport via diffusion (extracellular to periplasm) | 4-Hydroxyphenylacetate [extracellular space] <-> 4-Hydroxyphenylacetate [periplasm] | several | - | WP_064854769.1 | -
Protoheme transport irreversible out via diffusion (periplasm to extracellular) | Protoheme [periplasm] -> Protoheme [extracellular space] | several | - | - | -
Salmochelin S4 Fe III transport via ton system extracellular | H+ [periplasm] + Salmochelin-S4-Fe-III [extracellular space] -> H+ [cytosol] + Salmochelin-S4-Fe-III [periplasm] | several | - | - | -

Subsystem: Transport, Outer Membrane